Phospholipid biosynthesis in Desulfobulbus oralis HOT041ORNL

Genome GCF_002952055.1 (Thermodesulfobacteriota); 5 of 8 orthologous groups present.

- PlsC, 1-acyl-sn-glycerol-3-phosphate acyltransferase (COG0204; EC 2.3.1.51): CAY53_RS01610 (WP_104935661.1, 1322 aa), CAY53_RS03840 (WP_104936014.1, 219 aa), CAY53_RS03975 (WP_104936034.1, 259 aa), CAY53_RS04785 (WP_104936158.1, 258 aa)
- CdsA, CDP-diglyceride synthetase (COG0575; EC 2.7.7.41): CAY53_RS10655 (WP_181040285.1, 264 aa)
- Psd, Phosphatidylserine decarboxylase (COG0688; EC 4.1.1.65): CAY53_RS10235 (WP_104937015.1, 224 aa)
- PgsA, Phosphatidylglycerophosphate synthase (COG0558; EC 2.7.8.5): CAY53_RS03830 (WP_104936012.1, 203 aa), CAY53_RS08880 (WP_104936806.1, 189 aa)
- PgpA, Phosphatidylglycerophosphatase A (COG1267; EC 3.1.3.27): CAY53_RS03490 (WP_104935953.1, 155 aa)
Not found in this genome: PlsB (COG2937), Cls (COG1502), PgpB (COG0671)
